GDP-alpha-D-mannose biosynthesis in Aliikangiella marina

Class: Nucleotide-sugar biosynthesis. Proteins placed by automatic annotation (unreviewed entries).

Sub-pathway: GDP-alpha-D-mannose from alpha-D-mannose 1-phosphate (GTP route)
Step 1 of 1: mannose-1-phosphate guanylyltransferase (EC 2.7.7.13). Genes: FLL45_03565 (A0A545TIK6)
  alpha-D-mannose 1-phosphate + GTP + H(+) = GDP-alpha-D-mannose + diphosphate [RHEA:15229]
